Organism: Acidilobus saccharovorans 345-15. Proteins placed by automatic annotation (unreviewed entries).

Sub-pathway: L-homocysteine from S-adenosyl-L-homocysteine
Step 1 of 1: adenosylhomocysteinase (EC 3.13.2.1). Genes: ahcY (ASAC_0833, D9Q1Q1)
  S-adenosyl-L-homocysteine + H2O = L-homocysteine + adenosine [RHEA:21708]

Pathway: L-homocysteine biosynthesis (amino-acid biosynthesis) in Acidilobus saccharovorans 345-15.
